Organism: Nocardiopsis gilva YIM 90087. Proteins placed by automatic annotation (unreviewed entries).

Sub-pathway: acetyl-CoA from acetate
Step 1 of 2: acetate kinase (EC 2.7.2.1). Genes: ackA (CDO52_09390, A0A223S4B8)
  acetate + ATP = acetyl phosphate + ADP [RHEA:11352]
Step 2 of 2: phosphate acetyltransferase (EC 2.3.1.8). Genes: CDO52_09385 (A0A223S4C0)
  acetyl-CoA + phosphate = acetyl phosphate + CoA [RHEA:19521]

Pathway: acetyl-CoA biosynthesis (metabolic intermediate biosynthesis) in Nocardiopsis gilva YIM 90087.
